phosphopantothenate biosynthesis I

Organism: Marchantia polymorpha
Source: MpolymorphaCyc enzyme list, placed on PMN pathways by enzyme name (computationally predicted pathway/genome database)

Steps:
1. a 5,10-methylenetetrahydrofolate + 3-methyl-2-oxobutanoate + H2O => 2-dehydropantoate + a tetrahydrofolate (EC 2.1.2.11; 3-CH3-2-OXOBUTANOATE-OH-CH3-XFER-RXN)
   enzyme: 3-methyl-2-oxobutanoate hydroxymethyltransferase, encoded by Mapoly0035s0043
2. 2-dehydropantoate + NADPH + H+ => (R)-pantoate + NADP+ (EC 1.1.1.169; 2-DEHYDROPANTOATE-REDUCT-RXN)
   no enzyme is linked to this step in the database
3. β-alanine + (R)-pantoate + ATP => H+ + (R)-pantothenate + diphosphate + AMP (EC 6.3.2.1; PANTOATE-BETA-ALANINE-LIG-RXN)
   enzyme: pantothenate synthetase, encoded by Mapoly0006s0023
4. (R)-pantothenate + ATP => H+ + (R)-4'-phosphopantothenate + ADP (EC 2.7.1.33; PANTOTHENATE-KIN-RXN)
   enzyme: pantothenate kinase, encoded by Mapoly0183s0006, Mapoly0159s0009

Genes (4): Mapoly0035s0043, Mapoly0006s0023, Mapoly0183s0006, Mapoly0159s0009

Identifier: PANTO-PWY
Synonyms: vitamin B5 biosynthesis
Pathway class: Phosphopantothenate Biosynthesis
Linked pathways: β-alanine -> β Alanine Biosynthesis; (R)-4'-phosphopantothenate -> coenzyme A biosynthesis I (prokaryotic); L-valine -> L-valine biosynthesis; (R)-4'-phosphopantothenate -> coenzyme A biosynthesis I (prokaryotic); 3-methyl-2-oxobutanoate -> L-valine biosynthesis
Evidence in the reference record: experimental

Summary (from the reference record of this pathway):
Pantothenate (vitamin B5) is the universal precursor for the synthesis of the 4'-phosphopantetheine moiety of coenzyme A and acyl carrier protein. Only plants and microorganisms can synthesize pantothenate de novo. In contrast to the bacterial biosynthesis of pantothenate (phosphopantothenate biosynthesis I), plant pathways for pantothenate formation are incomplete. Feeding studies in Pisum sativum leaf discs support the existence of a similar biosynthesis pathway of pantothenate via pantoate: when fed with [14C]valine, the radiolabel was incorporated into α-oxoisovalerate, oxopantoate and pantoate. A number of enzymes involved in pantothenate biosynthesis have recently been studied in Arabidopsis through complementation experiments using E.coli pantothenate biosynthetic mutants [PMID 14675432]. The origin of plant β-alanine is uncertain but appears to be different from that of bacteria which synthesize it from L-aspartate. Instead plants seem to produce β-alanine from a variety of other sources, like polyamines, uracil and propionate (see β-alanine biosynthesis II).
